Organism: Solanum lycopersicum
Source: MapMan bin assignment (MapMan store resource 539)

Genes assigned to this bin (1):
- Solyc12g099510

MapMan bin: Cell division > cell cycle organisation > chromatin condensation > condensin I/II complex > condensin-II-specific components > component CAP-D2B
Identifier: 13.2.2.1.4.1
Parent bin: Cell division > cell cycle organisation > chromatin condensation > condensin I/II complex > condensin-II-specific components
